AGORA2 Pyramidobacter piscolens W5455: Pentose phosphate pathway
Organism: Pyramidobacter piscolens W5455
9 reactions and 9 genes.
Reactions are grouped by the subsystem they have in other AGORA2 strains.

1. 2-Deoxy-D-ribose-5-phosphate acetaldehyde-lyase (DRPAr), EC 4.1.2.4
   2-deoxy-D-ribose 5-phosphate(2-) ⇌ Acetaldehyde + Glyceraldehyde 3-phosphate  (cytoplasm)
   Genes: g.1034.peg.2103

2. Transaldolase (TALA), EC 2.2.1.2
   Glyceraldehyde 3-phosphate + Sedoheptulose 7-phosphate ⇌ D-Erythrose 4-phosphate + D-Fructose 6-phosphate  (cytoplasm)
   Genes: 352165.3.1016_41.peg

3. Transketolase (TKT2), EC 2.2.1.1
   D-Erythrose 4-phosphate + D-xylulose 5-phosphate(2-) ⇌ D-Fructose 6-phosphate + Glyceraldehyde 3-phosphate  (cytoplasm)
   Genes: 352165.3.213_42.peg or 352165.3.723_42.peg

4. Transketolase (TKT1), EC 2.2.1.1
   alpha-D-Ribose 5-phosphate + D-xylulose 5-phosphate(2-) ⇌ Glyceraldehyde 3-phosphate + Sedoheptulose 7-phosphate  (cytoplasm)
   Genes: 352165.3.213_42.peg or 352165.3.723_42.peg

5. ATPSedoheptulose 7-phosphate 1-phosphotransferase (PFK_3), EC 2.7.1.11
   ATP + Sedoheptulose 7-phosphate → ADP + H+ + Sedoheptulose 1,7-bisphosphate  (cytoplasm)
   Genes: g.1034.peg.2260

6. Phosphoribosylpyrophosphate Synthetase (PRPPS), EC 2.7.6.1
   ATP + alpha-D-Ribose 5-phosphate ⇌ AMP + H+ + 5-Phospho-alpha-D-ribose 1-diphosphate  (cytoplasm)
   Genes: g.1034.peg.1914

7. D-Ribulokinase (RBK_D), EC 2.7.1.47
   ATP + D-ribulose → ADP + H+ + D-ribulose 5-phosphate(2-)  (cytoplasm)
   Genes: g.1034.peg.1712

8. Ribulose 5-Phosphate 3-Epimerase (RPE), EC 5.1.3.1
   D-ribulose 5-phosphate(2-) ⇌ D-xylulose 5-phosphate(2-)  (cytoplasm)
   Genes: g.1034.peg.2057

9. Ribose-5-Phosphate Isomerase (RPI), EC 5.3.1.6
   alpha-D-Ribose 5-phosphate ⇌ D-ribulose 5-phosphate(2-)  (cytoplasm)
   Genes: 352165.3.1248_40.peg